Organism: Sorghum bicolor

Inferred computationally, by protein orthology, from the curated rice pathway; names of forms and residue numbers follow that pathway's proteins.

Steps:

(1) ent-2alpha-hydroxyisokaurene biosynthesis
Inputs: NADPH + O2 + ent-isokaurene
Outputs: H2O + NADP+ + ent-2α-hydroxyisokaurene
Takes place in: plastid stroma
Enzyme or catalyst: Homologues of ent-isokaurene C2-hydroxylase [plastid membrane], ent-isokaurene C2-hydroxylase activity (EC 1.14.14.76)
Where:
  ent-2α-hydroxyisokaurene = 2beta-hydroxy-ent-isokaurene
  Homologues of ent-isokaurene C2-hydroxylase = any of LOC8059309, LOC8080790, LOC8063658, LOC8075069

Members (4): LOC8059309, LOC8063658, LOC8075069, LOC8080790

These steps make up the pathway: Oryzalide A biosynthesis
Plant Reactome R-SBI-9610720; GO: diterpene phytoalexin biosynthetic process (GO:0051502)

Parent pathway: Secondary metabolism